# Histidine metabolism - Mycolicibacterium doricum
KEGG pathway mdr00340
Organism: Mycolicibacterium doricum (Prokaryotes > Bacteria > Actinomycetota > Mycolicibacterium)
Genes are placed on KEGG's reference pathway by orthology. The organism may not use every step.
Class: Metabolism > Amino acid metabolism

[Histidine biosynthesis, PRPP => histidine (module M00026, complete in this genome)]
1) 5-Phospho-alpha-D-ribose 1-diphosphate <=> 1-(5-Phospho-D-ribosyl)-ATP. 1-(5-Phospho-D-ribosyl)-ATP + Diphosphate <=> ATP + 5-Phospho-alpha-D-ribose 1-diphosphate (R01071, EC 2.4.2.17). Catalysed by ATP phosphoribosyltransferase: hisG (MDOR_23220).
2) 1-(5-Phospho-D-ribosyl)-ATP => Phosphoribosyl-AMP. 1-(5-Phospho-D-ribosyl)-ATP + H2O <=> Phosphoribosyl-AMP + Diphosphate (R04035, EC 3.6.1.31). Catalysed by phosphoribosyl-ATP pyrophosphohydrolase: hisE (MDOR_23230).
3) Phosphoribosyl-AMP => 5-(5-Phospho-D-ribosylaminoformimino)-1-(5-phosphoribosyl)-imidazole-4-carboxamide. Phosphoribosyl-AMP + H2O <=> 5-(5-Phospho-D-ribosylaminoformimino)-1-(5-phosphoribosyl)-imidazole-4-carboxamide (R04037, EC 3.5.4.19). Catalysed by phosphoribosyl-AMP cyclohydrolase: hisI (MDOR_22380).
4) 5-(5-Phospho-D-ribosylaminoformimino)-1-(5-phosphoribosyl)-imidazole-4-carboxamide <=> N-(5'-Phospho-D-1'-ribulosylformimino)-5-amino-1-(5''-phospho-D-ribosyl)-4-imidazolecarboxamide (R04640, EC 5.3.1.16). Catalysed by phosphoribosyl isomerase A: priA_2 (MDOR_22410).
5) N-(5'-Phospho-D-1'-ribulosylformimino)-5-amino-1-(5''-phospho-D-ribosyl)-4-imidazolecarboxamide => D-erythro-1-(Imidazol-4-yl)glycerol 3-phosphate. N-(5'-Phospho-D-1'-ribulosylformimino)-5-amino-1-(5''-phospho-D-ribosyl)-4-imidazolecarboxamide + L-Glutamine <=> D-erythro-1-(Imidazol-4-yl)glycerol 3-phosphate + 1-(5'-Phosphoribosyl)-5-amino-4-imidazolecarboxamide + L-Glutamate (R04558, EC 4.3.2.10). Catalysed by imidazole glycerol-phosphate synthase subunit HisF: hisF (MDOR_22390); imidazole glycerol-phosphate synthase subunit HisH: hisH (MDOR_22420).
6) D-erythro-1-(Imidazol-4-yl)glycerol 3-phosphate => 3-(Imidazol-4-yl)-2-oxopropyl phosphate. D-erythro-1-(Imidazol-4-yl)glycerol 3-phosphate <=> 3-(Imidazol-4-yl)-2-oxopropyl phosphate + H2O (R03457, EC 4.2.1.19). Catalysed by imidazoleglycerol-phosphate dehydratase: hisB (MDOR_22430).
7) 3-(Imidazol-4-yl)-2-oxopropyl phosphate <=> L-Histidinol phosphate. L-Histidinol phosphate + 2-Oxoglutarate <=> 3-(Imidazol-4-yl)-2-oxopropyl phosphate + L-Glutamate (R03243, EC 2.6.1.9). Catalysed by histidinol-phosphate aminotransferase: hisC (MDOR_22440), MDOR_24460, pat (MDOR_34670).
8) L-Histidinol phosphate => L-Histidinol. L-Histidinol phosphate + H2O <=> L-Histidinol + Orthophosphate (R03013, EC 3.1.3.15). Catalysed by histidinol-phosphatase: MDOR_10830.
9) L-Histidinol => L-Histidinal. L-Histidinol + NAD+ <=> L-Histidinal + NADH + H+ (R03012, EC 1.1.1.23). Catalysed by histidinol dehydrogenase: hisD (MDOR_22450).
10) L-Histidinal => L-Histidine. L-Histidinal + H2O + NAD+ <=> L-Histidine + NADH + H+ (R01163, EC 1.1.1.23). Catalysed by histidinol dehydrogenase: hisD.

[Ergothioneine biosynthesis, bacteria, histidine => ergothioneine (module M01062, complete in this genome)]
1) L-Glutamate + L-Cysteine => gamma-L-Glutamyl-L-cysteine. ATP + L-Glutamate + L-Cysteine <=> ADP + Orthophosphate + gamma-L-Glutamyl-L-cysteine (R00894, EC 6.3.2.2). Catalysed by glutamate---cysteine ligase: egtA (MDOR_34110).
2) New starting compound: L-Histidine => Hercynine. L-Histidine + 3 S-Adenosyl-L-methionine + H+ <=> Hercynine + 3 S-Adenosyl-L-homocysteine (R01169, EC 2.1.1.44). Catalysed by L-histidine Nalpha-methyltransferase: egtD (MDOR_34080).
3) gamma-L-Glutamyl-L-cysteine + Hercynine => gamma-L-Glutamyl-S-(hercyn-2-yl)-L-cysteine S-oxide. Hercynine + gamma-L-Glutamyl-L-cysteine + Oxygen <=> gamma-L-Glutamyl-S-(hercyn-2-yl)-L-cysteine S-oxide + H2O (R11013, EC 1.14.99.50). Catalysed by gamma-glutamyl hercynylcysteine S-oxide synthase: egtB (MDOR_34100).
4) gamma-L-Glutamyl-S-(hercyn-2-yl)-L-cysteine S-oxide => S-(Hercyn-2-yl)-L-cysteine S-oxide. gamma-L-Glutamyl-S-(hercyn-2-yl)-L-cysteine S-oxide + H2O <=> S-(Hercyn-2-yl)-L-cysteine S-oxide + L-Glutamate (R11021, EC 3.5.1.118). Catalysed by gamma-glutamyl hercynylcysteine S-oxide hydrolase: egtC (MDOR_34090).
5) S-(Hercyn-2-yl)-L-cysteine S-oxide => Ergothioneine. S-(Hercyn-2-yl)-L-cysteine S-oxide + Reduced acceptor <=> Ergothioneine + Pyruvate + Ammonia + Acceptor (R11023, EC 4.4.1.36). Catalysed by hercynylcysteine S-oxide lyase: egtE (MDOR_34070).

[Further reactions]
Imidazole-4-acetaldehyde => Imidazole-4-acetate. Imidazole-4-acetaldehyde + NAD+ + H2O <=> Imidazole-4-acetate + NADH + H+ (R04065, EC 1.2.1.3). Catalysed by aldehyde dehydrogenase (NAD+): MDOR_31120, MDOR_39180.

[Modules complete in this genome]
Histidine biosynthesis, PRPP => histidine (M00026)
Ergothioneine biosynthesis, bacteria, histidine => ergothioneine (M01062)
